MapMan bin: RNA processing > organelle machinery > RNA homeostasis > ribonuclease activities
Species: Oryza sativa Japonica Group
Database: MapMan bin assignment (MapMan store resource 541)
Identifier: 16.6.3.1
Parent bin: RNA processing > organelle machinery > RNA homeostasis
Child terms with annotated genes: RNA processing > organelle machinery > RNA homeostasis > ribonuclease activities > endoribonuclease (RNase E) (1); RNA processing > organelle machinery > RNA homeostasis > ribonuclease activities > exoribonuclease (RNase J) (1); RNA processing > organelle machinery > RNA homeostasis > ribonuclease activities > endoribonuclease (CSP41) (2); RNA processing > organelle machinery > RNA homeostasis > ribonuclease activities > phosphorolytic exoribonuclease (PNP) (2); RNA processing > organelle machinery > RNA homeostasis > ribonuclease activities > endoribonuclease (MNU) (2)

RNA processing > organelle machinery > RNA homeostasis > ribonuclease activities > endoribonuclease (RNase E) (1):
- LOC4345271 (ribonuclease E/G-like protein, chloroplastic)

RNA processing > organelle machinery > RNA homeostasis > ribonuclease activities > exoribonuclease (RNase J) (1):
LOC4329586

RNA processing > organelle machinery > RNA homeostasis > ribonuclease activities > endoribonuclease (CSP41) (2):
LOC4342714, LOC4352083

RNA processing > organelle machinery > RNA homeostasis > ribonuclease activities > phosphorolytic exoribonuclease (PNP) (2):
LOC4329995 LOC4342497

RNA processing > organelle machinery > RNA homeostasis > ribonuclease activities > endoribonuclease (MNU) (2):
LOC4349873, LOC4351578
